One subsystem of Flavobacterium_frigidarium_A8_bc54__testmultiplegenomes.RAST.fbamodel (TheMEMOLab/SalmonMicrobialGenomeAtlas_SMGA), a genome-scale metabolic model of Flavobacterium frigidarium: 19 reactions and 26 genes.
The model file names no subsystems; reactions are grouped by the subsystem or pathway that their identifiers have in BiGG, VMH, KEGG or MetaCyc, so a group may be only a fragment of its pathway.

reaction | equation | compartment | EC | gene rule | PMID
Methylmalonyl CoA CoA carbonylmutase | Succinyl-CoA => L-methylmalonyl-CoA | cytosol_0 | 5.4.99.2 | (Flavobacterium_frigidarium_A8_bc54__testmultiplegenomes.RAST.CDS.4549 or Flavobacterium_frigidarium_A8_bc54__testmultiplegenomes.RAST.CDS.4550) or (Flavobacterium_frigidarium_A8_bc54__testmultiplegenomes.RAST.CDS.2140 or Flavobacterium_frigidarium_A8_bc54__testmultiplegenomes.RAST.CDS.2139 or Flavobacterium_frigidarium_A8_bc54__testmultiplegenomes.RAST.CDS.2141) or Flavobacterium_frigidarium_A8_bc54__testmultiplegenomes.RAST.CDS.4551 | -
Methylmalonyl CoA epimerase | L-methylmalonyl-CoA <=> D-methylmalonyl-CoA | cytosol_0 | 5.1.99.1 | Flavobacterium_frigidarium_A8_bc54__testmultiplegenomes.RAST.CDS.640 | -
Propanoyl-CoA:carbon-dioxide ligase (ADP-forming) | ATP + Propionyl-CoA + H2CO3 => ADP + Phosphate + H+ + D-methylmalonyl-CoA | cytosol_0 | 6.4.1.3 | Flavobacterium_frigidarium_A8_bc54__testmultiplegenomes.RAST.CDS.2208 or (Flavobacterium_frigidarium_A8_bc54__testmultiplegenomes.RAST.CDS.2207 or Flavobacterium_frigidarium_A8_bc54__testmultiplegenomes.RAST.CDS.2209) | -
(2S,3S)-3-hydroxy-2-methylbutanoyl-CoA:NAD+ oxidoreductase | NAD + 2-methyl-3-hydroxy-butyryl-CoA <=> NADH + H+ + 2-Methylacetoacetyl-CoA | cytosol_0 | 1.1.1.178, 1.1.1.35 | Flavobacterium_frigidarium_A8_bc54__testmultiplegenomes.RAST.CDS.3764 or Flavobacterium_frigidarium_A8_bc54__testmultiplegenomes.RAST.CDS.3763 or Flavobacterium_frigidarium_A8_bc54__testmultiplegenomes.RAST.CDS.3765 | -
acetyl CoA propanoyl CoA 2 C acetyltransferase | Acetyl-CoA + Propionyl-CoA <=> CoA + 2-Methylacetoacetyl-CoA | cytosol_0 | 2.3.1.16, 2.3.1.9 | Flavobacterium_frigidarium_A8_bc54__testmultiplegenomes.RAST.CDS.2292 | -
2 methylpropanoyl CoA enzyme N6 dihydrolipoyllysine S 2 methylpropanoyltransferase | Dihydrolipoamide + Isobutyryl-CoA <=> CoA + S-(2-Methylpropionyl)-dihydrolipoamide | cytosol_0 | 2.3.1.168 | Flavobacterium_frigidarium_A8_bc54__testmultiplegenomes.RAST.CDS.4246 or Flavobacterium_frigidarium_A8_bc54__testmultiplegenomes.RAST.CDS.4245 | -
rxn07431 | Lipoamide + 2-Methyl-1-hydroxypropyl-TPP <=> TPP + S-(2-Methylpropionyl)-dihydrolipoamide | cytosol_0 | 1.2.4.4 | Flavobacterium_frigidarium_A8_bc54__testmultiplegenomes.RAST.CDS.3373 and Flavobacterium_frigidarium_A8_bc54__testmultiplegenomes.RAST.CDS.3373 | -
rxn07434 | TPP + H+ + 3MOP => CO2 + 2-Methyl-1-hydroxybutyl-TPP | cytosol_0 | 1.2.4.4 | Flavobacterium_frigidarium_A8_bc54__testmultiplegenomes.RAST.CDS.3373 and Flavobacterium_frigidarium_A8_bc54__testmultiplegenomes.RAST.CDS.3373 | -
rxn07430 | TPP + H+ + 3-Methyl-2-oxobutanoate => CO2 + 2-Methyl-1-hydroxypropyl-TPP | cytosol_0 | 1.2.4.4 | Flavobacterium_frigidarium_A8_bc54__testmultiplegenomes.RAST.CDS.3373 and Flavobacterium_frigidarium_A8_bc54__testmultiplegenomes.RAST.CDS.3373 | -
rxn07432 | TPP + H+ + 4MOP => CO2 + 3-Methyl-1-hydroxybutyl-TPP | cytosol_0 | 1.2.4.4 | Flavobacterium_frigidarium_A8_bc54__testmultiplegenomes.RAST.CDS.3373 and Flavobacterium_frigidarium_A8_bc54__testmultiplegenomes.RAST.CDS.3373 | -
S 3 Hydroxy 3 methylglutaryl CoA hydro lyase trans 3 methylglutaconyl CoA forming | HMG-CoA <=> H2O + 3-Methylglutaconyl-CoA | cytosol_0 | 4.2.1.18 | Flavobacterium_frigidarium_A8_bc54__testmultiplegenomes.RAST.CDS.582 or Flavobacterium_frigidarium_A8_bc54__testmultiplegenomes.RAST.CDS.583 | -
L-Isoleucine:2-oxoglutarate aminotransferase | 2-Oxoglutarate + L-Isoleucine <=> L-Glutamate + 3MOP | cytosol_0 | 2.6.1.42 | Flavobacterium_frigidarium_A8_bc54__testmultiplegenomes.RAST.CDS.2277 | -
L-Valine:2-oxoglutarate aminotransferase | 2-Oxoglutarate + L-Valine <=> L-Glutamate + 3-Methyl-2-oxobutanoate | cytosol_0 | 2.6.1.42, 2.6.1.6 | Flavobacterium_frigidarium_A8_bc54__testmultiplegenomes.RAST.CDS.2277 | -
L-Leucine:2-oxoglutarate aminotransferase | 2-Oxoglutarate + L-Leucine <=> L-Glutamate + 4MOP | cytosol_0 | 2.6.1.42, 2.6.1.6, 2.6.1.67 | Flavobacterium_frigidarium_A8_bc54__testmultiplegenomes.RAST.CDS.2277 | -
L-leucine:NAD+ oxidoreductase(deaminating) | H2O + NAD + L-Leucine <=> NADH + NH3 + H+ + 4MOP | cytosol_0 | 1.4.1.9 | Flavobacterium_frigidarium_A8_bc54__testmultiplegenomes.RAST.CDS.4311 | -
L-Valine:NAD+ oxidoreductase(deaminating) | H2O + NAD + L-Valine <=> NADH + NH3 + H+ + 3-Methyl-2-oxobutanoate | cytosol_0 | 1.4.1.-, 1.4.1.23, 1.4.1.9 | Flavobacterium_frigidarium_A8_bc54__testmultiplegenomes.RAST.CDS.4311 | -
(S)-3-Hydroxyisobutyryl-CoA hydro-lyase | H2O + Methacrylyl-CoA <=> (S)-3-Hydroxyisobutyryl-CoA | cytosol_0 | 4.2.1.17 | Flavobacterium_frigidarium_A8_bc54__testmultiplegenomes.RAST.CDS.1016 or Flavobacterium_frigidarium_A8_bc54__testmultiplegenomes.RAST.CDS.1017 | -
(2S,3S)-3-Hydroxy-2-methylbutanoyl-CoA hydro-liase | 2-methyl-3-hydroxy-butyryl-CoA <=> H2O + Tiglyl-CoA | cytosol_0 | 4.2.1.17 | Flavobacterium_frigidarium_A8_bc54__testmultiplegenomes.RAST.CDS.1017 or Flavobacterium_frigidarium_A8_bc54__testmultiplegenomes.RAST.CDS.1016 | -
3-Methylcrotonoyl-CoA:carbon-dioxide ligase (ADP-forming) | ATP + H2CO3 + Dimethylacryloyl-CoA => ADP + Phosphate + H+ + 3-Methylglutaconyl-CoA | cytosol_0 | 6.4.1.4 | Flavobacterium_frigidarium_A8_bc54__testmultiplegenomes.RAST.CDS.3965 or Flavobacterium_frigidarium_A8_bc54__testmultiplegenomes.RAST.CDS.3964 or Flavobacterium_frigidarium_A8_bc54__testmultiplegenomes.RAST.CDS.3966 | -

Subsystem: Valine, leucine and isoleucine degradation